D-ribose degradation in Escherichia coli CFT073

Class: Carbohydrate metabolism. Proteins placed by automatic annotation (unreviewed entries).

Sub-pathway: D-ribose 5-phosphate from beta-D-ribopyranose
Step 2 of 2: ribokinase (EC 2.7.1.15). Genes: rbsK (c2492, A0A0H2V8G3), rbsK (c4680, A0A0H2VCH0)
  D-ribose + ATP = D-ribose 5-phosphate + ADP + H(+) [RHEA:13697]

Not placed at a step:
Member: deoxyribokinase (EC 2.7.1.229). Genes: deoK (c0331, A0A0H2V4G1)
  2-deoxy-D-ribose + ATP = 2-deoxy-D-ribose 5-phosphate + ADP + H(+) [RHEA:30871]
